A KEGG organism pathway
Organism: Borreliella lanei (Prokaryotes > Bacteria > Spirochaetota > Borreliella)
Genes are placed on KEGG's reference pathway by orthology. The organism may not use every step.

## Reaction sequence 1
(1) Pantothenate => D-4'-Phosphopantothenate. ATP + Pantothenate <=> ADP + D-4'-Phosphopantothenate (R03018, EC 2.7.1.33). Catalysed by type III pantothenate kinase: QIA23_03145.
(2) D-4'-Phosphopantothenate => (R)-4'-Phosphopantothenoyl-L-cysteine. CTP + D-4'-Phosphopantothenate + L-Cysteine <=> CMP + Diphosphate + (R)-4'-Phosphopantothenoyl-L-cysteine (R04231, EC 6.3.2.5). Catalysed by phosphopantothenoylcysteine decarboxylase / phosphopantothenate---cysteine ligase: coaBC (QIA23_04630).
(3) (R)-4'-Phosphopantothenoyl-L-cysteine => Pantetheine 4'-phosphate. (R)-4'-Phosphopantothenoyl-L-cysteine <=> Pantetheine 4'-phosphate + CO2 (R03269, EC 4.1.1.36). Catalysed by phosphopantothenoylcysteine decarboxylase / phosphopantothenate---cysteine ligase: coaBC.
(4) Pantetheine 4'-phosphate <=> Dephospho-CoA. ATP + Pantetheine 4'-phosphate <=> Diphosphate + Dephospho-CoA (R03035, EC 2.7.7.3). Catalysed by pantetheine-phosphate adenylyltransferase: coaD (QIA23_04060).
(5) Dephospho-CoA => CoA. ATP + Dephospho-CoA <=> ADP + CoA (R00130, EC 2.7.1.24). Catalysed by dephospho-CoA kinase: coaE (QIA23_03250).

## Further reactions
* CoA + Apo-[acyl-carrier protein] => Acyl-carrier protein + Adenosine 3',5'-bisphosphate. CoA + Apo-[acyl-carrier protein] <=> Adenosine 3',5'-bisphosphate + Acyl-carrier protein (R01625, EC 2.7.8.7). Catalysed by holo-[acyl-carrier protein] synthase: QIA23_00575.
* Pantetheine => Pantetheine 4'-phosphate. ATP + Pantetheine <=> ADP + Pantetheine 4'-phosphate (R02971, EC 2.7.1.33). Catalysed by type III pantothenate kinase: QIA23_03145.
* N-((R)-Pantothenoyl)-L-cysteine => (R)-4'-Phosphopantothenoyl-L-cysteine. ATP + N-((R)-Pantothenoyl)-L-cysteine <=> ADP + (R)-4'-Phosphopantothenoyl-L-cysteine (R04391, EC 2.7.1.33). Catalysed by type III pantothenate kinase: QIA23_03145.

Name of this pathway: Pantothenate and CoA biosynthesis - Borreliella lanei
KEGG pathway blan00770
Class: Metabolism > Metabolism of cofactors and vitamins

## Modules complete in this genome
* Coenzyme A biosynthesis, pantothenate => CoA (M00120)
